MAP3K19: predicted functional interactions
Reactome functional interaction network. Organism: Homo sapiens.

- MAP3K19 has a predicted functional interaction (classifier score) with MAP3K15 (0.90), MAP3K3 (0.90), MAP3K4 (0.90), MAP3K6 (0.90).